Glutathione metabolism - Methanococcoides burtonii
KEGG pathway mbu00480
Organism: Methanococcoides burtonii (Prokaryotes > Archaea > Methanobacteriota > Methanococcoides)
Derived from the reference map by orthology, which does not show that the pathway is active here.
Class: Metabolism > Metabolism of other amino acids

Reactions:
5-Oxoproline => L-Glutamate. ATP + 5-Oxoproline + 2 H2O <=> ADP + Orthophosphate + L-Glutamate (R00251, EC 3.5.2.9). Catalysed by 5-oxoprolinase (ATP-hydrolysing): Mbur_2177.
Cys-Gly => Glycine + L-Cysteine. Cys-Gly + H2O <=> L-Cysteine + Glycine (R00899, EC 3.4.11.2). Catalysed by aminopeptidase N: Mbur_0032.
R-S-Cysteinylglycine => S-Substituted L-cysteine + Glycine. R-S-Cysteinylglycine + H2O <=> S-Substituted L-cysteine + Glycine (R04951, EC 3.4.11.2). Catalysed by aminopeptidase N: Mbur_0032.
L-Ornithine => Putrescine. L-Ornithine <=> Putrescine + CO2 (R00670, EC 4.1.1.17). Catalysed by ornithine decarboxylase: Mbur_1867.
